AMP biosynthesis via de novo pathway in Methylomonas methanica MC09

Class: Purine metabolism. Proteins placed by automatic annotation (unreviewed entries).

Sub-pathway: AMP from IMP
Step 1 of 2: adenylosuccinate synthase (EC 6.3.4.4). Genes: purA (Metme_2840, G0A082)
  IMP + L-aspartate + GTP = N(6)-(1,2-dicarboxyethyl)-AMP + GDP + phosphate + 2 H(+) [RHEA:15753]
Step 2 of 2: adenylosuccinate lyase (EC 4.3.2.2). Genes: Metme_3053 (G0A2S8)
  N(6)-(1,2-dicarboxyethyl)-AMP = fumarate + AMP [RHEA:16853]
  (2S)-2-[5-amino-1-(5-phospho-beta-D-ribosyl)imidazole-4-carboxamido]succinate = 5-amino-1-(5-phospho-beta-D-ribosyl)imidazole-4-carboxamide + fumarate [RHEA:23920]
